Organism: Mytilus galloprovincialis. Proteins placed by automatic annotation (unreviewed entries).

Member: alkylglycerone-phosphate synthase (EC 2.5.1.26). Genes: MGAL_10B028680 (A0A8B6D7H3)
  a long chain fatty alcohol + a 1-acylglycerone 3-phosphate = a 1-O-alkylglycerone 3-phosphate + a long-chain fatty acid + H(+) [RHEA:36171]

Pathway: ether lipid biosynthesis (glycerolipid metabolism) in Mytilus galloprovincialis.
